Heme O biosynthesis in Nocardioides marmorisolisilvae

Class: Porphyrin-containing compound metabolism. Proteins placed by automatic annotation (unreviewed entries).

Sub-pathway: heme O from protoheme
Step 1 of 1: heme o synthase (EC 2.5.1.141). Genes: ctaB (EFL95_10615, A0A3N0DV06)
  heme b + (2E,6E)-farnesyl diphosphate + H2O = Fe(II)-heme o + diphosphate [RHEA:28070]
